Vitamin B12 metabolism in Brachyspira aalborgi PC3714II
Subsystem of AGORA2 Brachyspira aalborgi PC3714II, a genome-scale metabolic model of Brachyspira aalborgi PC3714II, version 2.01. It holds 6 reactions and 1 gene.

1. Cobinamide adenyltransferase (CBIAT), EC 2.5.1.17
   ATP + Cobinamide + H+ ⇌ Adenosyl cobinamide + triphosphate(5-)  (cytosol)

2. Adenosyl cobinamide kinase (ADOCBIK), EC 2.7.1.156
   Adenosyl cobinamide + ATP → Adenosyl cobinamide phosphate + ADP + H+  (cytosol)

3. Adenosyl cobinamide phosphate guanyltransferase (ACBIPGT), EC 2.7.1.156
   Adenosyl cobinamide phosphate + GTP + H+ → Adenosine-GDP-cobinamide + Diphosphate  (cytosol)

4. Adenosylcobalamin 5-phosphate synthase (ADOCBLS), EC 3.1.3.73
   Adenosine-GDP-cobinamide + N1-(alpha-D-ribosyl)-5,6-dimethylbenzimidazole → Adenosylcobalamin + GMP + H+  (cytosol)

5. Oxygen Independent coproporphyrinogen-III oxidase (CPPPGO2), EC 1.3.99.22
   2 S-Adenosyl-L-methionine + Coproporphyrinogen III → 2 CO2 + 2 5-Deoxyadenosine + 2 L-methionine + Protoporphyrinogen IX  (cytosol)

6. alpha-ribazole 5-phosphate phosphatase (RZ5PP), EC 3.1.3.-
   N1-(5-Phospho-alpha-D-ribosyl)-5,6-dimethylbenzimidazole + H2O → phosphate + N1-(alpha-D-ribosyl)-5,6-dimethylbenzimidazole  (cytosol)
   Genes: Brachyspira_aalborgi_PC3714II__.RAST.CDS.566